Bacterial secretion system - Sphingopyxis sp. J-6
KEGG pathway spjj03070
Organism: Sphingopyxis sp. J-6 (Prokaryotes > Bacteria > Alphaproteobacteria > Sphingopyxis)
Projected from a reference pathway through KEGG orthologs, so not all of it need apply to this organism.
Class: Environmental Information Processing > Membrane transport

## Genes
* V6U71_18235: TolC family outer membrane protein [K12340]
* gspD (V6U71_15535): (GenBank) type II secretion system secretin GspD [K02453]
* V6U71_15540: type II secretion system protein N [K02452]
* gspF (V6U71_15525): (GenBank) type II secretion system inner membrane protein GspF [K02455]
* gspG (V6U71_15520): (GenBank) type II secretion system major pseudopilin GspG [K02456]
* V6U71_15515: GspH/FimT family pseudopilin [K02457]
* gspI (V6U71_15510): (GenBank) type II secretion system minor pseudopilin GspI [K02458]
* gspJ (V6U71_15505): (GenBank) type II secretion system minor pseudopilin GspJ [K02459]
* gspK (V6U71_15500): (GenBank) type II secretion system minor pseudopilin GspK [K02460]
* gspL (V6U71_15495): (GenBank) type II secretion system protein GspL [K02461]
* gspM (V6U71_15490): (GenBank) type II secretion system protein GspM [K02462]
* V6U71_15530: ATPase, T2SS/T4P/T4SS family [K02454; EC 7.4.2.8]
* secD (V6U71_06785): (GenBank) protein translocase subunit SecD [K03072]
* secF (V6U71_06790): (GenBank) protein translocase subunit SecF [K03074]
* secE (V6U71_14185): (GenBank) preprotein translocase subunit SecE [K03073]
* secG (V6U71_08620): (GenBank) preprotein translocase subunit SecG [K03075]
* secY (V6U71_20235): (GenBank) preprotein translocase subunit SecY [K03076]
* yajC (V6U71_06780): (GenBank) preprotein translocase subunit YajC [K03210]
* yidC (V6U71_00070): (GenBank) membrane protein insertase YidC [K03217]
* secA (V6U71_02155): (GenBank) preprotein translocase subunit SecA [K03070; EC 7.4.2.8]
* ftsY (V6U71_16905): (GenBank) signal recognition particle-docking protein FtsY [K03110]
* secB (V6U71_00025): (GenBank) protein-export chaperone SecB [K03071]
* ffh (V6U71_16885): (GenBank) signal recognition particle protein [K03106; EC 3.6.5.4]
* V6U71_08415: twin-arginine translocase TatA/TatE family subunit [K03116]
* tatB (V6U71_08420): (GenBank) Sec-independent protein translocase protein TatB [K03117]
* tatC (V6U71_08425): (GenBank) twin-arginine translocase subunit TatC [K03118]
